A KEGG organism pathway
Organism: Kroppenstedtia eburnea (Prokaryotes > Bacteria > Bacilli > Kroppenstedtia)
Projected from a reference pathway through KEGG orthologs, so not all of it need apply to this organism.

Reactions:
* 5-Oxopentanoate <=> Glutarate. 5-Oxopentanoate + NAD+ + H2O <=> Glutarate + NADH + H+ (R02401, EC 1.2.1.20). Catalysed by succinate-semialdehyde dehydrogenase / glutarate-semialdehyde dehydrogenase: GXN75_04755.
* Crotonoyl-CoA => (S)-3-Hydroxybutanoyl-CoA. (S)-3-Hydroxybutanoyl-CoA <=> Crotonoyl-CoA + H2O (R03026, EC 4.2.1.17). Catalysed by enoyl-CoA hydratase: GXN75_03345.
* Acetoacetyl-CoA => Acetyl-CoA. 2 Acetyl-CoA <=> CoA + Acetoacetyl-CoA (R00238, EC 2.3.1.9). Catalysed by acetyl-CoA C-acetyltransferase: GXN75_17055.
* [Dihydrolipoyllysine-residue succinyltransferase] S-glutaryldihydrolipoyllysine => Glutaryl-CoA. Glutaryl-CoA + Enzyme N6-(dihydrolipoyl)lysine <=> CoA + [Dihydrolipoyllysine-residue succinyltransferase] S-glutaryldihydrolipoyllysine (R02571, EC 2.3.1.61). Catalysed by 2-oxoglutarate dehydrogenase E2 component (dihydrolipoamide succinyltransferase): odhB (GXN75_12975).
* Enzyme N6-(dihydrolipoyl)lysine => Enzyme N6-(lipoyl)lysine. Enzyme N6-(dihydrolipoyl)lysine + NAD+ <=> Enzyme N6-(lipoyl)lysine + NADH + H+ (R07618, EC 1.8.1.4). Catalysed by dihydrolipoyl dehydrogenase: lpdA (GXN75_02800), lpdA (GXN75_08100).
* L-Lysine <=> (3S)-3,6-Diaminohexanoate (R00461, EC 5.4.3.2). Catalysed by lysine 2,3-aminomutase: GXN75_13480, ablA (GXN75_17100).
* (3S)-3,6-Diaminohexanoate <=> (3S,5S)-3,5-Diaminohexanoate (R03275, EC 5.4.3.3). Catalysed by beta-lysine 5,6-aminomutase alpha subunit: GXN75_17085; beta-lysine 5,6-aminomutase beta subunit: GXN75_17080.
* (3S,5S)-3,5-Diaminohexanoate <=> (S)-5-Amino-3-oxohexanoic acid. (3S,5S)-3,5-Diaminohexanoate + H2O + NAD+ <=> (S)-5-Amino-3-oxohexanoic acid + Ammonia + NADH + H+ (R03349, EC 1.4.1.11). Catalysed by L-erythro-3,5-diaminohexanoate dehydrogenase: GXN75_17105.
* (S)-5-Amino-3-oxohexanoic acid => Acetoacetate + L-3-Aminobutyryl-CoA. (S)-5-Amino-3-oxohexanoic acid + Acetyl-CoA <=> L-3-Aminobutyryl-CoA + Acetoacetate (R10564, EC 2.3.1.247). Catalysed by 3-keto-5-aminohexanoate cleavage enzyme: GXN75_17000.
* L-3-Aminobutyryl-CoA => Crotonoyl-CoA. L-3-Aminobutyryl-CoA <=> Crotonoyl-CoA + Ammonia (R03030, EC 4.3.1.14). Catalysed by 3-aminobutyryl-CoA ammonia-lyase: GXN75_17005.
* D-Lysine <=> 6-Amino-2-oxohexanoate. D-Lysine + 2-Oxo acid <=> 6-Amino-2-oxohexanoate + D-Amino acid (R02851, EC 2.6.1.21). Catalysed by D-alanine transaminase: dat (GXN75_07820).
* D-Lysine <=> (2R,5S)-2,5-Diaminohexanoate (R02852, EC 5.4.3.3). Catalysed by beta-lysine 5,6-aminomutase alpha subunit: GXN75_17085; beta-lysine 5,6-aminomutase beta subunit: GXN75_17080.
* 4-Trimethylammoniobutanal => 4-Trimethylammoniobutanoate. 4-Trimethylammoniobutanal + NAD+ + H2O <=> 4-Trimethylammoniobutanoate + NADH + H+ (R03283, EC 1.2.1.3). Catalysed by aldehyde dehydrogenase (NAD+): GXN75_05220.

The pathway described above: Lysine degradation - Kroppenstedtia eburnea
KEGG pathway keb00310
Class: Metabolism > Amino acid metabolism
